One subsystem of phaeogem Pleurocladia lacustris, a genome-scale metabolic model of Pleurocladia lacustris: 5 reactions and 42 genes.

- a (3R)-3-hydroxyacyl-[acyl-carrier protein] => a trans-2-enoyl-[acyl-carrier protein] + H2O in the cytosol. (3R)-3-hydroxyacyl-[acyl-carrier protein] hydro-lyase (trans-2-enoyl-[acyl-carrier protein]-forming), encoded by (predicted_S_latissima_F_contig394_11017_1_vs_P-lacustris_contig366) or (predicted_Ecto_sp6_S_contig16_4422_1_vs_P-lacustris_contig366) or (predicted_Ecto_sp13_S_contig3262_11029_1_vs_P-lacustris_contig366) or (predicted_F_serratus_M_contig326_10484_1_vs_P-lacustris_contig366) or (predicted_Ecto_sp1_M_contig1540_3030_1_vs_P-lacustris_contig366) or (predicted_E_fasciculatus_M_contig39_11955_1_vs_P-lacustris_contig366) or (predicted_A_nodosum_M_contig69_70_1_vs_P-lacustris_contig366) or (predicted_D_dudresnayi_contig2173_9308_1_vs_P-lacustris_contig366) or (predicted_Ecto_sp3_F_contig2813_8382_1_vs_P-lacustris_contig366) or (predicted_P_littoralis_Contig116_20_1_vs_P-lacustris_contig366) or (predicted_Ecto_sp5_F_contig3671_9235_1_vs_P-lacustris_contig366) or (predicted_H_paniculata_contig8360_16377_1_vs_P-lacustris_contig366) or (predicted_E_crouaniorum_2c_M_contig34_10417_1_vs_P-lacustris_contig366) or (predicted_S_fusiforme_g2674_t1_vs_P-lacustris_contig366) or (predicted_S_ischiensis_contig25_7880_1_vs_P-lacustris_contig366) or (predicted_C_okamuranus_09342_vs_P-lacustris_contig366) or (predicted_Ec_06_001380_1_vs_P-lacustris_contig366) or (predicted_C_tenellus_contig148_3_1_vs_P-lacustris_contig366) or (predicted_C_linearis_contig114_1592_1_vs_P-lacustris_contig366) or (predicted_M_clavaeformis_F_contig3994_12429_1_vs_P-lacustris_contig366) or (predicted_D_dichotoma_M_contig1250_1968_1_vs_P-lacustris_contig366).
- a trans-2-enoyl-[acyl-carrier protein] + NADH + H+ => a 2,3,4-saturated fatty acyl-[acp] + NAD+ in the cytosol. 2,3,4-saturated-fatty-acid-[acp] reductase, encoded by (P_lacustris_contig506_11404_1) or (P_lacustris_contig1792_4821_1) or (P_lacustris_contig561_12063_1).
- a 2,3,4-saturated fatty acyl-[acp] + a malonyl-[acp] + H+ => a 3-oxoacyl-[acp] + CO2 + a soluble [acyl-carrier protein] in the cytosol. 3-oxoacyl-[acyl-carrier protein] synthase, encoded by (P_lacustris_contig1183_1393_1) or (P_lacustris_contig264_7906_1 and P_lacustris_contig264_7907_1) or (P_lacustris_contig285_8285_1) or (P_lacustris_contig264_7907_1) or (P_lacustris_contig38_9719_1) or (P_lacustris_contig285_8286_1) or (P_lacustris_contig264_7906_1) or (P_lacustris_contig264_7906_1 and P_lacustris_contig264_7907_1 and P_lacustris_contig285_8285_1) or (P_lacustris_contig9_15473_1) or (P_lacustris_contig927_15696_1).
- a 3-oxoacyl-[acp] + NADPH + H+ => a (3R)-3-hydroxyacyl-[acyl-carrier protein] + NADP+ in the cytosol. (3R)-3-Hydroxyacyl-[acyl-carrier-protein]:NADP+ oxidoreductase, encoded by (P_lacustris_contig221_6568_1) or (P_lacustris_contig1567_3716_1) or (P_lacustris_contig175_4643_1) or (P_lacustris_contig291_8398_1) or (P_lacustris_contig1603_3922_1) or (P_lacustris_contig175_4642_1 and P_lacustris_contig175_4643_1) or (P_lacustris_contig206_5990_1) or (P_lacustris_contig175_4642_1) or (P_lacustris_contig869_15161_1) or (P_lacustris_contig96_15950_1) or (P_lacustris_contig196_5531_1).
- NADPH + a trans-2-enoyl-[acyl-carrier protein] + H+ => a 2,3,4-saturated fatty acyl-[acp] + NADP+ in the cytosol. 2,3,4-saturated fatty acyl-[acp] dehydrogenase, encoded by (P_lacustris_contig506_11404_1) or (P_lacustris_contig561_12063_1).

Subsystem: fatty acid elongation -- saturated